DTTP biosynthesis in Flavivirga rizhaonensis

Class: Pyrimidine metabolism. Proteins placed by automatic annotation (unreviewed entries).

Member: thymidylate synthase (EC 2.1.1.45). Genes: thyA (EM932_10955, A0A4S1DX00)
  dUMP + (6R)-5,10-methylene-5,6,7,8-tetrahydrofolate = 7,8-dihydrofolate + dTMP [RHEA:12104]
